Organism: Corynebacterium yudongzhengii. Proteins placed by automatic annotation (unreviewed entries).

Sub-pathway: 7,8-diaminononanoate from 8-amino-7-oxononanoate (SAM route)
Step 1 of 1: adenosylmethionine--8-amino-7-oxononanoate transaminase (EC 2.6.1.62). Genes: bioA (DF222_07275, A0A2U1T634)
  (8S)-8-amino-7-oxononanoate + S-adenosyl-L-methionine = S-adenosyl-4-methylsulfanyl-2-oxobutanoate + (7R,8S)-7,8-diammoniononanoate [RHEA:16861]

Sub-pathway: biotin from 7,8-diaminononanoate
Step 1 of 2: dethiobiotin synthase (EC 6.3.3.3). Genes: bioD (DF222_07280, A0A2U1T658)
  (7R,8S)-7,8-diammoniononanoate + CO2 + ATP = (4R,5S)-dethiobiotin + ADP + phosphate + 3 H(+) [RHEA:15805]
Step 2 of 2: biotin synthase (EC 2.8.1.6). Genes: bioB (DF222_10280, A0A2U1T4H5)
  (4R,5S)-dethiobiotin + (sulfur carrier)-SH + 2 reduced [2Fe-2S]-[ferredoxin] + 2 S-adenosyl-L-methionine = (sulfur carrier)-H + biotin + 2 5'-deoxyadenosine + 2 L-methionine + 2 oxidized [2Fe-2S]-[ferredoxin] [RHEA:22060]

Pathway: biotin biosynthesis (cofactor biosynthesis) in Corynebacterium yudongzhengii.
